Organism: Aquabacterium olei. Proteins placed by automatic annotation (unreviewed entries).

Sub-pathway: L-homocysteine from S-adenosyl-L-homocysteine
Step 1 of 1: adenosylhomocysteinase (EC 3.13.2.1). Genes: ahcY (DEH84_17110, A0A2U8FVX6)
  S-adenosyl-L-homocysteine + H2O = L-homocysteine + adenosine [RHEA:21708]

Pathway: L-homocysteine biosynthesis (amino-acid biosynthesis) in Aquabacterium olei.
